Pentose phosphate pathway in Telmatospirillum siberiense

Class: Carbohydrate degradation. Proteins placed by automatic annotation (unreviewed entries).

Sub-pathway: D-ribose 5-phosphate from D-ribulose 5-phosphate (non-oxidative stage)
Step 1 of 1: ribose-5-phosphate isomerase (EC 5.3.1.6). Genes: rpiA (CWS72_09975, A0A2N3PW77)
  aldehydo-D-ribose 5-phosphate = D-ribulose 5-phosphate [RHEA:14657]

Sub-pathway: D-glyceraldehyde 3-phosphate and beta-D-fructose 6-phosphate from D-ribose 5-phosphate and D-xylulose 5-phosphate (non-oxidative stage)
Step 2 of 3: transaldolase (EC 2.2.1.2). Genes: tal (CWS72_09955, A0A2N3PW88), tal (CWS72_03860, A0A2N3PZ78)
  D-sedoheptulose 7-phosphate + D-glyceraldehyde 3-phosphate = D-erythrose 4-phosphate + beta-D-fructose 6-phosphate [RHEA:17053]

Sub-pathway: D-ribulose 5-phosphate from D-glucose 6-phosphate (oxidative stage)
Step 1 of 3: glucose-6-phosphate dehydrogenase (NADP(+)) (EC 1.1.1.49); glucose-6-phosphate dehydrogenase [NAD(P)(+)] (EC 1.1.1.363). Genes: zwf (CWS72_09965, A0A2N3PWF9), zwf (CWS72_06650, A0A2N3PYF4)
  D-glucose 6-phosphate + NADP(+) = 6-phospho-D-glucono-1,5-lactone + NADPH + H(+) [RHEA:15841]

Not placed at a step:
Other members. Genes: gnd (CWS72_09960, A0A2N3PW95)
